Organism: Macaca mulatta

Ligands in cell-cell communication lists:
1. [this receptor]: listed by ConnectomeDB2025; inferred from the human pair; PMID 29742438
2. CDH6: listed by ConnectomeDB2025; inferred from the human pair; PMID 29742438

Receptor: CDH10